Organism: Thioclava dalianensis. Proteins placed by automatic annotation (unreviewed entries).

Member: D-alanine--D-alanine ligase (EC 6.3.2.4). Genes: ddl (DL1_02890, A0A074THD0)
  2 D-alanine + ATP = D-alanyl-D-alanine + ADP + phosphate + H(+) [RHEA:11224]
Member: UDP-N-acetylmuramate dehydrogenase (EC 1.3.1.98). Genes: murB (DL1_02885, A0A074TCY4)
  UDP-N-acetyl-alpha-D-muramate + NADP(+) = UDP-N-acetyl-3-O-(1-carboxyvinyl)-alpha-D-glucosamine + NADPH + H(+) [RHEA:12248]
Member: glutamate racemase (EC 5.1.1.3). Genes: murI (DL1_02180, A0A074TI72)
  L-glutamate = D-glutamate [RHEA:12813]
Member: UDP-N-acetylmuramoyl-L-alanine--D-glutamate ligase (EC 6.3.2.9). Genes: murD (DL1_02855, A0A074TKM4)
  UDP-N-acetyl-alpha-D-muramoyl-L-alanine + D-glutamate + ATP = UDP-N-acetyl-alpha-D-muramoyl-L-alanyl-D-glutamate + ADP + phosphate + H(+) [RHEA:16429]
Member: UDP-N-acetylglucosamine 1-carboxyvinyltransferase (EC 2.5.1.7). Genes: murA (DL1_11310, A0A074T9N3)
  phosphoenolpyruvate + UDP-N-acetyl-alpha-D-glucosamine = UDP-N-acetyl-3-O-(1-carboxyvinyl)-alpha-D-glucosamine + phosphate [RHEA:18681]
Member: UDP-N-acetylmuramate--L-alanine ligase (EC 6.3.2.8). Genes: murC (DL1_02875, A0A074U4I2)
  UDP-N-acetyl-alpha-D-muramate + L-alanine + ATP = UDP-N-acetyl-alpha-D-muramoyl-L-alanine + ADP + phosphate + H(+) [RHEA:23372]
Member: UDP-N-acetylmuramoyl-L-alanyl-D-glutamate--2,6-diaminopimelate ligase (EC 6.3.2.13). Genes: murE (DL1_02835, A0A074THB9)
  UDP-N-acetyl-alpha-D-muramoyl-L-alanyl-D-glutamate + meso-2,6-diaminopimelate + ATP = UDP-N-acetyl-alpha-D-muramoyl-L-alanyl-gamma-D-glutamyl-meso-2,6-diaminopimelate + ADP + phosphate + H(+) [RHEA:23676]
Member: peptidoglycan glycosyltransferase (EC 2.4.99.28). Genes: mtgA (DL1_07950, A0A074TB34), DL1_18175 (A0A074TFF2), mrdB (DL1_18970, A0A074TMJ9), DL1_04585 (A0A074U3W9)
  [GlcNAc-(1->4)-Mur2Ac(oyl-L-Ala-gamma-D-Glu-L-Lys-D-Ala-D-Ala)](n)-di-trans,octa-cis-undecaprenyl diphosphate + beta-D-GlcNAc-(1->4)-Mur2Ac(oyl-L-Ala-gamma-D-Glu-L-Lys-D-Ala-D-Ala)-di-trans,octa-cis-undecaprenyl diphosphate = [GlcNAc-(1->4)-Mur2Ac(oyl-L-Ala-gamma-D-Glu-L-Lys-D-Ala-D-Ala)](n+1)-di-trans,octa-cis-undecaprenyl diphosphate + di-trans,octa-cis-undecaprenyl diphosphate + H(+) [RHEA:23708]
Member: UDP-N-acetylmuramoyl-tripeptide--D-alanyl-D-alanine ligase (EC 6.3.2.10). Genes: murF (DL1_02840, A0A074TCP5)
  D-alanyl-D-alanine + UDP-N-acetyl-alpha-D-muramoyl-L-alanyl-gamma-D-glutamyl-meso-2,6-diaminopimelate + ATP = UDP-N-acetyl-alpha-D-muramoyl-L-alanyl-gamma-D-glutamyl-meso-2,6-diaminopimeloyl-D-alanyl-D-alanine + ADP + phosphate + H(+) [RHEA:28374]
Member: phospho-N-acetylmuramoyl-pentapeptide-transferase (EC 2.7.8.13). Genes: mraY (DL1_02845, A0A074U4H5)
  UDP-N-acetyl-alpha-D-muramoyl-L-alanyl-gamma-D-glutamyl-meso-2,6-diaminopimeloyl-D-alanyl-D-alanine + di-trans,octa-cis-undecaprenyl phosphate = di-trans,octa-cis-undecaprenyl diphospho-N-acetyl-alpha-D-muramoyl-L-alanyl-D-glutamyl-meso-2,6-diaminopimeloyl-D-alanyl-D-alanine + UMP [RHEA:28386]
Member: undecaprenyldiphospho-muramoylpentapeptide beta-N-acetylglucosaminyltransferase (EC 2.4.1.227). Genes: murG (DL1_02870, A0A074TCQ0)
  di-trans,octa-cis-undecaprenyl diphospho-N-acetyl-alpha-D-muramoyl-L-alanyl-D-glutamyl-meso-2,6-diaminopimeloyl-D-alanyl-D-alanine + UDP-N-acetyl-alpha-D-glucosamine = di-trans,octa-cis-undecaprenyl diphospho-[N-acetyl-alpha-D-glucosaminyl-(1->4)]-N-acetyl-alpha-D-muramoyl-L-alanyl-D-glutamyl-meso-2,6-diaminopimeloyl-D-alanyl-D-alanine + UDP + H(+) [RHEA:31227]
Other members. Genes: DL1_12085 (A0A074T9A9), DL1_12100 (A0A074T9M0), DL1_03640 (A0A074TCH7), DL1_18025 (A0A074TFC2), DL1_19080 (A0A074TJB0), DL1_18035 (A0A074TN77), DL1_14135 (A0A074TPM7), DL1_09755 (A0A074U1Q3), DL1_02325 (A0A074U4V1), DL1_20055 (A0A074U5Z9), murJ (DL1_18730, A0A074U697)

Pathway: peptidoglycan biosynthesis (cell wall biogenesis) in Thioclava dalianensis.
